Cell Envelope Biosynthesis in Ketogulonicigenium vulgare WSH 001
Subsystem of EMBL GEMs Ketogulonicigenium vulgare WSH 001, a genome-scale metabolic model of Ketogulonicigenium vulgare WSH 001. It holds 104 reactions and 32 genes.
The model file names no subsystems; reactions are grouped by the subsystem or pathway that their identifiers have in BiGG, VMH, KEGG or MetaCyc, so a group may be only a fragment of its pathway.

- Acetoacetyl-ACP + H+ + NADPH <-> (3R)-3-Hydroxyacyl-[acyl-carrier protein] + NADP+ in the cytosol. 3-oxoacyl-[acyl-carrier-protein] reductase (n-C4:0) (EC 1.1.1.100), encoded by YP_005794479.1 or YP_005794973.1 or YP_005795870.1.
- (3R)-3-Hydroxyacyl-[acyl-carrier protein] -> But-2-enoyl-[acyl-carrier protein] + H2O in the cytosol. 3-hydroxyacyl-[acyl-carrier-protein] dehydratase (n-C4:0) (EC 4.2.1.58), encoded by YP_005794877.1 or YP_005796281.1.
- But-2-enoyl-[acyl-carrier protein] + H+ + NADH -> Butyryl-ACP (n-C4:0ACP) + NAD+ in the cytosol. Enoyl-[acyl-carrier-protein] reductase (NADH) (n-C4:0) (EC 2.3.1.-), encoded by YP_005794452.1.
- Butyryl-ACP (n-C4:0ACP) + H+ + Malonyl-[acyl-carrier protein] -> 3-Oxohexanoyl-[acyl-carrier protein] + Acyl carrier protein + CO2 in the cytosol. 3-oxoacyl-[acyl-carrier-protein] synthase (n-C6:0) (EC 2.3.1.86), encoded by YP_005794482.1 or YP_005794709.1 or YP_005796280.1 or YP_005796855.1.
- 3-Oxohexanoyl-[acyl-carrier protein] + H+ + NADPH <-> (R)-3-Hydroxyhexanoyl-[acyl-carrier protein] + NADP+ in the cytosol. 3-oxoacyl-[acyl-carrier-protein] reductase (n-C6:0) (EC 2.3.1.86), encoded by YP_005794479.1 or YP_005794973.1 or YP_005795870.1.
- (R)-3-Hydroxyhexanoyl-[acyl-carrier protein] -> H2O + Trans-Hex-2-enoyl-[acyl-carrier protein] in the cytosol. 3-hydroxyacyl-[acyl-carrier-protein] dehydratase (n-C6:0) (EC 4.2.1.59), encoded by YP_005794877.1 or YP_005796281.1.
- H+ + NADH + Trans-Hex-2-enoyl-[acyl-carrier protein] -> Hexanoyl-ACP (n-C6:0ACP) + NAD+ in the cytosol. Enoyl-[acyl-carrier-protein] reductase (NADH) (n-C6:0) (EC 2.3.1.-), encoded by YP_005794452.1.
- H+ + Hexanoyl-ACP (n-C6:0ACP) + Malonyl-[acyl-carrier protein] -> 3-Oxooctanoyl-[acyl-carrier protein] + Acyl carrier protein + CO2 in the cytosol. 3-oxoacyl-[acyl-carrier-protein] synthase (n-C8:0) (EC 2.3.1.86), encoded by YP_005794482.1 or YP_005794709.1 or YP_005796280.1 or YP_005796855.1.
- 3-Oxooctanoyl-[acyl-carrier protein] + H+ + NADPH <-> (R)-3-Hydroxyoctanoyl-[acyl-carrier protein] + NADP+ in the cytosol. 3-oxoacyl-[acyl-carrier-protein] reductase (n-C8:0) (EC 2.3.1.86), encoded by YP_005794479.1 or YP_005794973.1 or YP_005795870.1.
- (R)-3-Hydroxyoctanoyl-[acyl-carrier protein] -> H2O + Trans-Oct-2-enoyl-[acyl-carrier protein] in the cytosol. 3-hydroxyacyl-[acyl-carrier-protein] dehydratase (n-C8:0) (EC 4.2.1.59), encoded by YP_005794877.1 or YP_005796281.1.
- H+ + NADH + Trans-Oct-2-enoyl-[acyl-carrier protein] -> NAD+ + Octanoyl-ACP (n-C8:0ACP) in the cytosol. Enoyl-[acyl-carrier-protein] reductase (NADH) (n-C8:0) (EC 2.3.1.-), encoded by YP_005794452.1.
- H+ + Malonyl-[acyl-carrier protein] + Octanoyl-ACP (n-C8:0ACP) -> 3-Oxodecanoyl-[acyl-carrier protein] + Acyl carrier protein + CO2 in the cytosol. 3-oxoacyl-[acyl-carrier-protein] synthase (n-C10:0) (EC 2.3.1.86), encoded by YP_005794482.1 or YP_005794709.1 or YP_005796280.1 or YP_005796855.1.
- 3-Oxodecanoyl-[acyl-carrier protein] + H+ + NADPH <-> (R)-3-Hydroxydecanoyl-[acyl-carrier protein] + NADP+ in the cytosol. 3-oxoacyl-[acyl-carrier-protein] reductase (n-C10:0) (EC 2.3.1.86), encoded by YP_005794479.1 or YP_005794973.1 or YP_005795870.1.
- (R)-3-Hydroxydecanoyl-[acyl-carrier protein] -> H2O + Trans-Dec-2-enoyl-[acyl-carrier protein] in the cytosol. 3-hydroxyacyl-[acyl-carrier-protein] dehydratase (n-C10:0) (EC 4.2.1.59), encoded by YP_005794877.1 or YP_005796281.1.
- H+ + NADH + Trans-Dec-2-enoyl-[acyl-carrier protein] -> Decanoyl-ACP (n-C10:0ACP) + NAD+ in the cytosol. Enoyl-[acyl-carrier-protein] reductase (NADH) (n-C10:0) (EC 2.3.1.-), encoded by YP_005794452.1.
- Decanoyl-ACP (n-C10:0ACP) + H+ + Malonyl-[acyl-carrier protein] -> 3-Oxododecanoyl-[acyl-carrier protein] + Acyl carrier protein + CO2 in the cytosol. 3-oxoacyl-[acyl-carrier-protein] synthase (n-C12:0) (EC 2.3.1.86), encoded by YP_005794482.1 or YP_005794709.1 or YP_005796280.1 or YP_005796855.1.
- 3-Oxododecanoyl-[acyl-carrier protein] + H+ + NADPH <-> (R)-3-Hydroxydodecanoyl-[acyl-carrier protein] + NADP+ in the cytosol. 3-oxoacyl-[acyl-carrier-protein] reductase (n-C12:0) (EC 2.3.1.86), encoded by YP_005794479.1 or YP_005794973.1 or YP_005795870.1.
- (R)-3-Hydroxydodecanoyl-[acyl-carrier protein] -> H2O + Trans-Dodec-2-enoyl-[acyl-carrier protein] in the cytosol. 3-hydroxyacyl-[acyl-carrier-protein] dehydratase (n-C12:0) (EC 4.2.1.59), encoded by YP_005794877.1 or YP_005796281.1.
- H+ + NADH + Trans-Dodec-2-enoyl-[acyl-carrier protein] -> Dodecanoyl-ACP (n-C12:0ACP) + NAD+ in the cytosol. Enoyl-[acyl-carrier-protein] reductase (NADH) (n-C12:0) (EC 2.3.1.-), encoded by YP_005794452.1.
- Dodecanoyl-ACP (n-C12:0ACP) + H+ + Malonyl-[acyl-carrier protein] -> 3-Oxotetradecanoyl-[acyl-carrier protein] + Acyl carrier protein + CO2 in the cytosol. 3-oxoacyl-[acyl-carrier-protein] synthase (n-C14:0) (EC 2.3.1.86), encoded by YP_005794482.1 or YP_005794709.1 or YP_005796280.1 or YP_005796855.1.
- 3-Oxotetradecanoyl-[acyl-carrier protein] + H+ + NADPH <-> (R)-3-Hydroxytetradecanoyl-[acyl-carrier protein] + NADP+ in the cytosol. 3-oxoacyl-[acyl-carrier-protein] reductase (n-C14:0) (EC 2.3.1.86), encoded by YP_005794479.1 or YP_005794973.1 or YP_005795870.1.
- (R)-3-Hydroxytetradecanoyl-[acyl-carrier protein] -> H2O + Trans-Tetradec-2-enoyl-[acyl-carrier protein] in the cytosol. 3-hydroxyacyl-[acyl-carrier-protein] dehydratase (n-C14:0) (EC 4.2.1.59), encoded by YP_005794877.1 or YP_005796281.1.
- H+ + NADH + Trans-Tetradec-2-enoyl-[acyl-carrier protein] -> Myristoyl-ACP (n-C14:0ACP) + NAD+ in the cytosol. Enoyl-[acyl-carrier-protein] reductase (NADH) (n-C14:0) (EC 2.3.1.-), encoded by YP_005794452.1.
- H+ + Malonyl-[acyl-carrier protein] + Myristoyl-ACP (n-C14:0ACP) -> 3-Oxohexadecanoyl-[acyl-carrier protein] + Acyl carrier protein + CO2 in the cytosol. 3-oxoacyl-[acyl-carrier-protein] synthase (n-C16:0) (EC 2.3.1.86), encoded by YP_005794482.1 or YP_005794709.1 or YP_005796280.1 or YP_005796855.1.
- 3-Oxohexadecanoyl-[acyl-carrier protein] + H+ + NADPH <-> R-3-hydroxypalmitoyl-[acyl-carrier protein] + NADP+ in the cytosol. 3-oxoacyl-[acyl-carrier-protein] reductase (n-C16:0) (EC 2.3.1.86), encoded by YP_005794479.1 or YP_005794973.1 or YP_005795870.1.
- R-3-hydroxypalmitoyl-[acyl-carrier protein] -> H2O + Trans-Hexadec-2-enoyl-[acyl-carrier protein] in the cytosol. 3-hydroxyacyl-[acyl-carrier-protein] dehydratase (n-C16:0) (EC 4.2.1.59), encoded by YP_005794877.1 or YP_005796281.1.
- H+ + NADH + Trans-Hexadec-2-enoyl-[acyl-carrier protein] -> NAD+ + Palmitoyl-ACP (n-C16:0ACP) in the cytosol. Enoyl-[acyl-carrier-protein] reductase (NADH) (n-C16:0) (EC 1.3.1.9), encoded by YP_005794452.1.
- H+ + Malonyl-[acyl-carrier protein] + Palmitoyl-ACP (n-C16:0ACP) -> 3-Oxooctadecanoyl-[acyl-carrier protein] + Acyl carrier protein + CO2 in the cytosol. 3-oxoacyl-[acyl-carrier-protein] synthase (n-C18:0) (EC 2.3.1.41), encoded by YP_005794482.1 or YP_005794709.1 or YP_005796280.1 or YP_005796855.1.
- 3-Oxooctadecanoyl-[acyl-carrier protein] + H+ + NADPH <-> (R)-3-Hydroxyoctadecanoyl-[acyl-carrier protein] + NADP+ in the cytosol. 3-oxoacyl-[acyl-carrier-protein] reductase (n-C18:0) (EC 1.1.1.100), encoded by YP_005794479.1 or YP_005794973.1 or YP_005795870.1.
- (R)-3-Hydroxyoctadecanoyl-[acyl-carrier protein] -> H2O + Trans-octadec-2-enoyl-[acyl-carrier protein] in the cytosol. 3-hydroxyacyl-[acyl-carrier-protein] dehydratase (n-C18:0) (EC 4.2.1.61), encoded by YP_005794877.1 or YP_005796281.1.
- H+ + NADH + Trans-octadec-2-enoyl-[acyl-carrier protein] -> NAD+ + Octadecanoyl-ACP (n-C18:0ACP) in the cytosol. Enoyl-[acyl-carrier-protein] reductase (NADH) (n-C18:0) (EC 1.3.1.9), encoded by YP_005794452.1.
- H+ + NADPH + Trans-octadec-2-enoyl-[acyl-carrier protein] -> NADP+ + Octadecanoyl-ACP (n-C18:0ACP) in the cytosol. Enoyl-[acyl-carrier-protein] reductase (NADPH) (n-C18:0) (EC 1.3.1.10), encoded by YP_005794452.1 or YP_005796279.1.
- Acyl carrier protein + ATP + Tetradecanoate (n-C14:0) -> AMP + Myristoyl-ACP (n-C14:0ACP) + Diphosphate in the cytosol. Acyl-[acyl-carrier-protein] synthetase (n-C14:0) (EC 6.2.1.20), no gene assigned.
- Acyl carrier protein + ATP + Tetradecenoate (n-C14:1) -> AMP + Diphosphate + Cis-tetradec-7-enoyl-[acyl-carrier protein] (n-C14:1) in the cytosol. Acyl-[acyl-carrier-protein] synthetase  (n-C14:1) (EC 6.2.1.20), no gene assigned.
- H+ + Malonyl-[acyl-carrier protein] + Cis-tetradec-7-enoyl-[acyl-carrier protein] (n-C14:1) -> 3-oxo-cis-palm-9-eoyl-[acyl-carrier protein] + Acyl carrier protein + CO2 in the cytosol. 3-oxoacyl-[acyl-carrier-protein] synthase (n-C16:1) (EC 2.3.1.41), encoded by YP_005794482.1 or YP_005794709.1 or YP_005796280.1 or YP_005796855.1.
- 3-oxo-cis-palm-9-eoyl-[acyl-carrier protein] + H+ + NADPH -> (R)-3-hydroxy-cis-palm-9-eoyl-[acyl-carrier protein] + NADP+ in the cytosol. 3-oxoacyl-[acyl-carrier-protein] reductase (n-C16:1) (EC 1.1.1.100), encoded by YP_005794479.1 or YP_005794973.1 or YP_005795870.1.
- (R)-3-hydroxy-cis-palm-9-eoyl-[acyl-carrier protein] -> H2O + Trans-3-cis-9-palmitoleoyl-[acyl-carrier protein] in the cytosol. 3-hydroxyacyl-[acyl-carrier-protein] dehydratase (n-C16:1) (EC 4.2.1.61), encoded by YP_005794877.1 or YP_005796281.1.
- H+ + NADH + Trans-3-cis-9-palmitoleoyl-[acyl-carrier protein] -> Cis-hexadec-9-enoyl-[acyl-carrier protein] (n-C16:1) + NAD+ in the cytosol. Enoyl-[acyl-carrier-protein] reductase (NADH) (n-C16:1) (EC 1.3.1.9), encoded by YP_005794452.1.
- H+ + Cis-hexadec-9-enoyl-[acyl-carrier protein] (n-C16:1) + Malonyl-[acyl-carrier protein] -> 3-oxo-cis-vacc-11-enoyl-[acyl-carrier protein] + Acyl carrier protein + CO2 in the cytosol. 3-oxoacyl-[acyl-carrier-protein] synthase (n-C18:1) (EC 2.3.1.179), encoded by YP_005794482.1 or YP_005794709.1 or YP_005796280.1 or YP_005796855.1.
- 3-oxo-cis-vacc-11-enoyl-[acyl-carrier protein] + H+ + NADPH -> (R)-3-hydroxy-cis-vacc-11-enoyl-[acyl-carrier protein] + NADP+ in the cytosol. 3-oxoacyl-[acyl-carrier-protein] reductase (n-C18:1) (EC 1.1.1.100), encoded by YP_005794479.1 or YP_005794973.1 or YP_005795870.1.
- (R)-3-hydroxy-cis-vacc-11-enoyl-[acyl-carrier protein] -> H2O + Trans-3-cis-11-vacceoyl-[acyl-carrier protein] in the cytosol. 3-hydroxyacyl-[acyl-carrier-protein] dehydratase (n-C18:1) (EC 4.2.1.61), encoded by YP_005794877.1 or YP_005796281.1.
- H+ + NADH + Trans-3-cis-11-vacceoyl-[acyl-carrier protein] -> NAD+ + Cis-octadec-11-enoyl-[acyl-carrier protein] (n-C18:1) in the cytosol. Enoyl-[acyl-carrier-protein] reductase (NADH) (n-C18:1) (EC 1.3.1.9), encoded by YP_005794452.1.
- H+ + NADPH + Trans-3-cis-11-vacceoyl-[acyl-carrier protein] -> NADP+ + Cis-octadec-11-enoyl-[acyl-carrier protein] (n-C18:1) in the cytosol. Enoyl-[acyl-carrier-protein] reductase (NADPH) (n-C18:1) (EC 1.3.1.10), encoded by YP_005794452.1 or YP_005796279.1.
- H+ + NADPH + Trans-3-cis-9-palmitoleoyl-[acyl-carrier protein] -> Cis-hexadec-9-enoyl-[acyl-carrier protein] (n-C16:1) + NADP+ in the cytosol. Enoyl-[acyl-carrier-protein] reductase (NADPH) (n-C16:1) (EC 1.3.1.10), encoded by YP_005794452.1 or YP_005796279.1.
- H+ + NADPH + Trans-Hexadec-2-enoyl-[acyl-carrier protein] -> NADP+ + Palmitoyl-ACP (n-C16:0ACP) in the cytosol. Enoyl-[acyl-carrier-protein] reductase (NADPH) (n-C16:0) (EC 1.3.1.10), encoded by YP_005794452.1 or YP_005796279.1.
- H+ + NADPH + Trans-Tetradec-2-enoyl-[acyl-carrier protein] -> Myristoyl-ACP (n-C14:0ACP) + NADP+ in the cytosol. Enoyl-[acyl-carrier-protein] reductase (NADPH) (n-C14:0) (EC 2.3.1.86), encoded by YP_005794452.1 or YP_005796279.1.
- H+ + NADPH + Trans-Dodec-2-enoyl-[acyl-carrier protein] -> Dodecanoyl-ACP (n-C12:0ACP) + NADP+ in the cytosol. Enoyl-[acyl-carrier-protein] reductase (NADPH) (n-C12:0) (EC 2.3.1.86), encoded by YP_005794452.1 or YP_005796279.1.
- H+ + NADPH + Trans-Dec-2-enoyl-[acyl-carrier protein] -> Decanoyl-ACP (n-C10:0ACP) + NADP+ in the cytosol. Enoyl-[acyl-carrier-protein] reductase (NADPH) (n-C10:0) (EC 2.3.1.86), encoded by YP_005794452.1 or YP_005796279.1.
- Trans-Dec-2-enoyl-[acyl-carrier protein] <-> Cis-dec-3-enoyl-[acyl-carrier protein] (n-C10:1) in the cytosol. Trans-2-decenoyl-ACP isomerase, encoded by YP_005794877.1 or YP_005796281.1.
- Cis-dec-3-enoyl-[acyl-carrier protein] (n-C10:1) + H+ + Malonyl-[acyl-carrier protein] -> 3-oxo-cis-dodec-5-enoyl-[acyl-carrier protein] + Acyl carrier protein + CO2 in the cytosol. 3-oxoacyl-[acyl-carrier-protein] synthase (n-C12:1) (EC 2.3.1.41), encoded by YP_005794482.1 or YP_005794709.1 or YP_005796280.1 or YP_005796855.1.
- 3-oxo-cis-dodec-5-enoyl-[acyl-carrier protein] + H+ + NADPH -> (R)-3-hydroxy-cis-dodec-5-enoyl-[acyl-carrier protein] + NADP+ in the cytosol. 3-oxoacyl-[acyl-carrier-protein] reductase (n-C12:1) (EC 1.1.1.100), encoded by YP_005794479.1 or YP_005794973.1 or YP_005795870.1.
- (R)-3-hydroxy-cis-dodec-5-enoyl-[acyl-carrier protein] -> H2O + Trans-3-cis-5-dodecenoyl-[acyl-carrier protein] in the cytosol. 3-hydroxyacyl-[acyl-carrier-protein] dehydratase (n-C12:1) (EC 4.2.1.61), encoded by YP_005794877.1 or YP_005796281.1.
- H+ + NADH + Trans-3-cis-5-dodecenoyl-[acyl-carrier protein] -> Cis-dodec-5-enoyl-[acyl-carrier protein] (n-C12:1) + NAD+ in the cytosol. Enoyl-[acyl-carrier-protein] reductase (NADH) (n-C12:1) (EC 1.3.1.9), encoded by YP_005794452.1.
- Cis-dodec-5-enoyl-[acyl-carrier protein] (n-C12:1) + H+ + Malonyl-[acyl-carrier protein] -> 3-oxo-cis-myristol-7-eoyl-[acyl-carrier protein] + Acyl carrier protein + CO2 in the cytosol. 3-oxoacyl-[acyl-carrier-protein] synthase (n-C14:1) (EC 2.3.1.41), encoded by YP_005794482.1 or YP_005794709.1 or YP_005796280.1 or YP_005796855.1.
- 3-oxo-cis-myristol-7-eoyl-[acyl-carrier protein] + H+ + NADPH -> (R)-3-hydroxy-cis-myristol-7-eoyl-[acyl-carrier protein] + NADP+ in the cytosol. 3-oxoacyl-[acyl-carrier-protein] reductase (n-C14:1) (EC 1.1.1.100), encoded by YP_005794479.1 or YP_005794973.1 or YP_005795870.1.
- (R)-3-hydroxy-cis-myristol-7-eoyl-[acyl-carrier protein] -> H2O + Trans-3-cis-7-myristoleoyl-[acyl-carrier protein] in the cytosol. 3-hydroxyacyl-[acyl-carrier-protein] dehydratase (n-C14:1) (EC 4.2.1.61), encoded by YP_005794877.1 or YP_005796281.1.
- H+ + NADH + Trans-3-cis-7-myristoleoyl-[acyl-carrier protein] -> NAD+ + Cis-tetradec-7-enoyl-[acyl-carrier protein] (n-C14:1) in the cytosol. Enoyl-[acyl-carrier-protein] reductase (NADH) (n-C14:1) (EC 1.3.1.9), encoded by YP_005794452.1.
- H+ + NADPH + Trans-3-cis-7-myristoleoyl-[acyl-carrier protein] -> NADP+ + Cis-tetradec-7-enoyl-[acyl-carrier protein] (n-C14:1) in the cytosol. Enoyl-[acyl-carrier-protein] reductase (NADPH) (n-C14:1) (EC 1.3.1.10), encoded by YP_005794452.1 or YP_005796279.1.
- H+ + NADPH + Trans-3-cis-5-dodecenoyl-[acyl-carrier protein] -> Cis-dodec-5-enoyl-[acyl-carrier protein] (n-C12:1) + NADP+ in the cytosol. Enoyl-[acyl-carrier-protein] reductase (NADPH) (n-C12:1) (EC 1.3.1.10), encoded by YP_005794452.1 or YP_005796279.1.
- H+ + NADPH + Trans-Oct-2-enoyl-[acyl-carrier protein] -> NADP+ + Octanoyl-ACP (n-C8:0ACP) in the cytosol. Enoyl-[acyl-carrier-protein] reductase (NADPH) (n-C8:0) (EC 2.3.1.86), encoded by YP_005794452.1 or YP_005796279.1.
- H+ + NADPH + Trans-Hex-2-enoyl-[acyl-carrier protein] -> Hexanoyl-ACP (n-C6:0ACP) + NADP+ in the cytosol. Enoyl-[acyl-carrier-protein] reductase (NADPH) (n-C6:0) (EC 2.3.1.86), encoded by YP_005794452.1 or YP_005796279.1.
- But-2-enoyl-[acyl-carrier protein] + H+ + NADPH -> Butyryl-ACP (n-C4:0ACP) + NADP+ in the cytosol. Enoyl-[acyl-carrier-protein] reductase (NADPH) (n-C4:0) (EC 2.3.1.86), encoded by YP_005794452.1 or YP_005796279.1.
- 2 D-Alanine + ATP <-> ADP + D-Alanyl-D-alanine + H+ + Phosphate in the cytosol. D-alanine-D-alanine ligase (reversible) (EC 6.3.2.4), no gene assigned.
- D-Alanyl-D-alanine + ATP + UDP-N-acetylmuramoyl-L-alanyl-D-gamma-glutamyl-meso-2,6-diaminopimelate -> ADP + H+ + Phosphate + UDP-N-acetylmuramoyl-L-alanyl-D-glutamyl-meso-2,6-diaminopimeloyl-D-alanyl-D-alanine in the cytosol. UDP-N-acetylmuramoyl-L-alanyl-D-glutamyl-meso-2,6-diaminopimeloyl-D-alanyl-D-alanine synthetase (EC 6.3.2.10), no gene assigned.
- Undecaprenyl phosphate + UDP-N-acetylmuramoyl-L-alanyl-D-glutamyl-meso-2,6-diaminopimeloyl-D-alanyl-D-alanine -> Undecaprenyl-diphospho-N-acetylmuramoyl-L-alanyl-D-glutamyl-meso-2,6-diaminopimeloyl-D-alanyl-D-alanine + UMP in the cytosol. Phospho-N-acetylmuramoyl-pentapeptide-transferase (meso-2,6-diaminopimelate) (EC 2.7.8.13), encoded by YP_005795301.1.
- UDP-N-acetyl-D-glucosamine + Undecaprenyl-diphospho-N-acetylmuramoyl-L-alanyl-D-glutamyl-meso-2,6-diaminopimeloyl-D-alanyl-D-alanine -> H+ + Undecaprenyl-diphospho-N-acetylmuramoyl-(N-acetylglucosamine)-L-ala-D-glu-meso-2,6-diaminopimeloyl-D-ala-D-ala + UDP in the cytosol. UDP-N-acetylglucosamine-N-acetylmuramyl-(pentapeptide)pyrophosphoryl-undecaprenol N-acetylglucosamine transferase (EC 2.4.1.227), encoded by YP_005795318.1.
- Ethanolamine -> Acetaldehyde + Ammonium in the cytosol. Ethanolamine ammonia-lyase (EC 4.3.1.7), no gene assigned.
- ATP [cytosol] + CoA [cytosol] + Decanoate (n-C10:0) [periplasm] + H+ [periplasm] -> AMP [cytosol] + Decanoyl-CoA (n-C10:0CoA) [cytosol] + H+ [cytosol] + Diphosphate [cytosol]. Fatty-acid-CoA ligase (decanoate transport via vectoral Co-A coupling), encoded by YP_005795449.1.
- ATP [cytosol] + CoA [cytosol] + Dodecanoate (n-C12:0) [periplasm] + H+ [periplasm] -> AMP [cytosol] + Dodecanoyl-CoA (n-C12:0CoA) [cytosol] + H+ [cytosol] + Diphosphate [cytosol]. Fatty-acid-CoA ligase (dodecanoate transport via vectoral Co-A coupling), encoded by YP_005795449.1.
- Dodecanoyl-CoA (n-C12:0CoA) + H2O -> CoA + Dodecanoate (n-C12:0) + H+ in the cytosol. Fatty-acid-CoA thioesterase (dodecanoate) (EC 3.1.2.2), no gene assigned.
- ATP [cytosol] + CoA [cytosol] + H+ [periplasm] + Tetradecanoate (n-C14:0) [periplasm] -> AMP [cytosol] + H+ [cytosol] + Diphosphate [cytosol] + Tetradecanoyl-CoA (n-C14:0CoA) [cytosol]. Fatty-acid-CoA ligase (tetradecanoate transport via vectoral Co-A coupling), encoded by YP_005795449.1.
- ATP [cytosol] + CoA [cytosol] + H+ [periplasm] + Tetradecenoate (n-C14:1) [periplasm] -> AMP [cytosol] + H+ [cytosol] + Diphosphate [cytosol] + Tetradecenoyl-CoA (n-C14:1CoA) [cytosol]. Fatty-acid-CoA ligase (tetradecenoate transport via vectoral Co-A coupling), no gene assigned.
- H2O + Tetradecenoyl-CoA (n-C14:1CoA) -> CoA + H+ + Tetradecenoate (n-C14:1) in the cytosol. Fatty-acid-CoA thioesterase (tetradecenoate), no gene assigned.
- ATP [cytosol] + CoA [cytosol] + H+ [periplasm] + Hexadecanoate (n-C16:0) [periplasm] -> AMP [cytosol] + H+ [cytosol] + Palmitoyl-CoA (n-C16:0CoA) [cytosol] + Diphosphate [cytosol]. Fatty-acid-CoA ligase (hexadecanoate transport via vectoral Co-A coupling), encoded by YP_005795449.1.
- H2O + Palmitoyl-CoA (n-C16:0CoA) -> CoA + H+ + Hexadecanoate (n-C16:0) in the cytosol. Fatty-acid-CoA thioesterase (hexadecanoate) (EC 3.1.2.22), no gene assigned.
- ATP [cytosol] + CoA [cytosol] + H+ [periplasm] + Hexadecenoate (n-C16:1) [periplasm] -> AMP [cytosol] + H+ [cytosol] + Hexadecenoyl-CoA (n-C16:1CoA) [cytosol] + Diphosphate [cytosol]. Fatty-acid-CoA ligase (hexadecenoate transport via vectoral Co-A coupling), no gene assigned.
- H2O + Hexadecenoyl-CoA (n-C16:1CoA) -> CoA + H+ + Hexadecenoate (n-C16:1) in the cytosol. Fatty-acid-CoA thioesterase (hexadecenoate), no gene assigned.
- ATP [cytosol] + CoA [cytosol] + H+ [periplasm] + Hexanoate (n-C6:0) [periplasm] -> AMP [cytosol] + H+ [cytosol] + Hexanoyl-CoA (n-C6:0CoA) [cytosol] + Diphosphate [cytosol]. Fatty-acid-CoA ligase (hexanoate transport via vectoral Co-A coupling), encoded by YP_005795449.1.
- ATP [cytosol] + CoA [cytosol] + H+ [periplasm] + Octanoate (n-C8:0) [periplasm] -> AMP [cytosol] + H+ [cytosol] + Octanoyl-CoA (n-C8:0CoA) [cytosol] + Diphosphate [cytosol]. Fatty-acid-CoA ligase (octanoate transport via vectoral Co-A coupling), encoded by YP_005795449.1.
- Acetyl-CoA + D-Glucosamine 1-phosphate -> N-Acetyl-D-glucosamine 1-phosphate + CoA + H+ in the cytosol. Glucosamine-1-phosphate N-acetyltransferase (EC 2.3.1.157), encoded by YP_005795663.1.
- N-Acetyl-D-glucosamine 1-phosphate + H+ + UTP -> Diphosphate + UDP-N-acetyl-D-glucosamine in the cytosol. UDP-N-acetylglucosamine diphosphorylase (EC 2.7.7.23), encoded by YP_005795663.1.
- Phosphoenolpyruvate + UDP-N-acetyl-D-glucosamine -> Phosphate + UDP-N-acetyl-3-O-(1-carboxyvinyl)-D-glucosamine in the cytosol. UDP-N-acetylglucosamine 1-carboxyvinyltransferase (EC 2.5.1.7), no gene assigned.
- H+ + NADPH + UDP-N-acetyl-3-O-(1-carboxyvinyl)-D-glucosamine -> NADP+ + UDP-N-acetylmuramate in the cytosol. UDP-N-acetylenolpyruvoylglucosamine reductase (EC 1.3.1.98), no gene assigned.
- L-Alanine + ATP + UDP-N-acetylmuramate -> ADP + H+ + Phosphate + UDP-N-acetylmuramoyl-L-alanine in the cytosol. UDP-N-acetylmuramoyl-L-alanine synthetase (EC 6.3.2.8), encoded by YP_005795317.1.
- ATP + D-Glutamate + UDP-N-acetylmuramoyl-L-alanine -> ADP + H+ + Phosphate + UDP-N-acetylmuramoyl-L-alanyl-D-glutamate in the cytosol. UDP-N-acetylmuramoyl-L-alanyl-D-glutamate synthetase (EC 6.3.2.9), encoded by YP_005795029.1.
- Meso-2,6-Diaminoheptanedioate + ATP + UDP-N-acetylmuramoyl-L-alanyl-D-glutamate -> ADP + H+ + Phosphate + UDP-N-acetylmuramoyl-L-alanyl-D-gamma-glutamyl-meso-2,6-diaminopimelate in the cytosol. UDP-N-acetylmuramoyl-L-alanyl-D-glutamyl-meso-2,6-diaminopimelate synthetase (EC 6.3.2.13), no gene assigned.
- CTP + D-Glucose 1-phosphate + H+ <-> Diphosphate + CDP-glucose in the cytosol. Alpha-D-glucose cytidylyltransferase (EC 2.7.7.33), no gene assigned.
- CDP-glucose -> H2O + CDP-4-dehydro-6-deoxy-D-glucose in the cytosol. CDP glucose 4 6 dehydratase (EC 4.2.1.45), no gene assigned.
- H+ + NADH + CDP-4-dehydro-6-deoxy-D-glucose -> H2O + NAD+ + CDP-4-dehydro-3-6-dideoxy-D-glucose in the cytosol. CDP 4 dehydro 6 deoxyglucose reductase, no gene assigned.
- H+ + NADH + CDP-4-dehydro-3-6-dideoxy-D-glucose -> NAD+ + CDP-abequose in the cytosol. CDP abequose synthase, no gene assigned.
- DTTP + D-Glucose 1-phosphate + H+ -> DTDPglucose + Diphosphate in the cytosol. Glucose-1-phosphate thymidylyltransferase (EC 2.7.7.24), encoded by YP_005796237.1.
- DTDPglucose -> DTDP-4-dehydro-6-deoxy-D-glucose + H2O in the cytosol. DTDPglucose 4,6-dehydratase (EC 4.2.1.46), encoded by YP_005795139.1 or YP_005796007.1.
- DTDP-4-dehydro-6-deoxy-D-glucose -> DTDP-4-dehydro-6-deoxy-L-mannose in the cytosol. DTDP-4-dehydrorhamnose 3,5-epimerase (EC 5.1.3.13), encoded by YP_005796006.1.
- DTDP-4-dehydro-6-deoxy-L-mannose + H+ + NADPH -> DTDP-L-rhamnose + NADP+ in the cytosol. DTDP-4-dehydrorhamnose reductase (EC 1.1.1.133), encoded by YP_005796238.1.
- D-Glucose 1-phosphate + H+ + UTP -> Diphosphate + UDPglucose in the cytosol. UTP-glucose-1-phosphate uridylyltransferase (irreversible) (EC 2.7.7.9), encoded by YP_005796033.1.
- D-Fructose 6-phosphate + L-Glutamine -> D-Glucosamine 6-phosphate + L-Glutamate in the cytosol. Glutamine-fructose-6-phosphate transaminase (EC 2.6.1.16), encoded by YP_005794251.1 or YP_005795093.1.
- D-Glucosamine 1-phosphate <-> D-Glucosamine 6-phosphate in the cytosol. Phosphoglucosamine mutase (EC 5.4.2.10), encoded by YP_005794342.1 or YP_005796208.1.
- D-Glutamate <-> L-Glutamate in the cytosol. Glutamate racemase (EC 5.1.1.3), encoded by YP_005795499.1.
- GDP + H+ + D-Mannose 1-phosphate -> GDP-D-mannose + Phosphate in the cytosol. Mannose-1-phosphate guanylyltransferase (GDP) (EC 2.7.7.22), encoded by YP_005796209.1.
- H2O + 1D-myo-Inositol 1-phosphate -> Myo-Inositol + Phosphate in the cytosol. Myo-inositol 1-phosphatase (EC 3.1.3.25), encoded by YP_005795623.1 or YP_005796615.1.
- Acetyl-CoA + Undecaprenyl diphosphate galactose-rhamnose-mannose-abequose -> CoA + Undecaprenyl diphosphate galactose-rhamnose-mannose-abequose-acetyl in the cytosol. O-antigen Acetyl-Transferase, no gene assigned.
- H2O + 0.02 Phosphatidylglycerol (Ecoli) -> H+ + 0.36 Hexadecanoate (n-C16:0) + 0.07 Hexadecenoate (n-C16:1) + 0.5 Octadecenoate (n-C18:1) + 0.02 Tetradecanoate (n-C14:0) + 0.05 Tetradecenoate (n-C14:1) + 0.02 Acyl-glycerophosphoglycerol (E.coli) in the cytosol. Phospholipase A (phosphatidylglycerol), no gene assigned.
- H2O + 0.02 Acyl-glycerophosphoglycerol (E.coli) -> Glycerophosphoglycerol + H+ + 0.36 Hexadecanoate (n-C16:0) + 0.07 Hexadecenoate (n-C16:1) + 0.5 Octadecenoate (n-C18:1) + 0.02 Tetradecanoate (n-C14:0) + 0.05 Tetradecenoate (n-C14:1) in the cytosol. Lysophospholipase L (acyl-glycerophosphoglycerol), no gene assigned.
- H2O + Undecaprenyl diphosphate -> H+ + Phosphate + Undecaprenyl phosphate in the cytosol. Undecaprenyl-diphosphatase, encoded by YP_005795795.1.